Monobactam biosynthesis - Ectopseudomonas oleovorans
KEGG pathway ppse00261
Organism: Ectopseudomonas oleovorans (Prokaryotes > Bacteria > other Gammaproteobacteria > Ectopseudomonas)
Derived from the reference map by orthology, which does not show that the pathway is active here.
Class: Metabolism > Biosynthesis of other secondary metabolites

Monobactams are beta-lactam antibiotics containing a monocyclic beta-lactam nucleus, which is structurally different from penicillin and cephalosporin core structures with another fused ring. This diagram shows biosynthesis of nocardicin A, a naturally occurring monobactam, via the pentapeptide formed by condensation of L-4-hydroxyphenylglycine (L-pHPG), L-arginine and L-serine. Other naturally occurring monobactams are also shown but the biosynthetic pathway is not yet fully characterized. Sulfazecin and other 3-aminomonobactamic acid derivatives are derived from serine or threonine, and tabtoxinine-beta-lactam is a phytotoxin. Aztreonam, a synthetic monobactam originally isolated as SQ 26,180 from Chromobacterium violaceum, is the first clinically used monobactam.

Reactions
- L-Aspartate => 4-Phospho-L-aspartate. ATP + L-Aspartate <=> ADP + 4-Phospho-L-aspartate (R00480, EC 2.7.2.4). Catalysed by aspartate kinase: BN5_1499.
- Sulfate => Adenylyl sulfate. ATP + Sulfate <=> Diphosphate + Adenylyl sulfate (R00529, EC 2.7.7.4). Catalysed by bifunctional enzyme CysN/CysC: BN5_3491; sulfate adenylyltransferase subunit 2: BN5_3492.
- Pyruvate + L-Aspartate 4-semialdehyde => (2S,4S)-4-Hydroxy-2,3,4,5-tetrahydrodipicolinate. L-Aspartate 4-semialdehyde + Pyruvate <=> (2S,4S)-4-Hydroxy-2,3,4,5-tetrahydrodipicolinate + H2O (R10147, EC 4.3.3.7). Catalysed by 4-hydroxy-tetrahydrodipicolinate synthase: dapA3 (BN5_2718), dapA1 (BN5_1907).
- (2S,4S)-4-Hydroxy-2,3,4,5-tetrahydrodipicolinate => 2,3,4,5-Tetrahydrodipicolinate. 2,3,4,5-Tetrahydrodipicolinate + NAD+ + H2O <=> (2S,4S)-4-Hydroxy-2,3,4,5-tetrahydrodipicolinate + NADH + H+ (R04198, EC 1.17.1.8). Catalysed by 4-hydroxy-tetrahydrodipicolinate reductase: dapB (BN5_0912).
- (2S,4S)-4-Hydroxy-2,3,4,5-tetrahydrodipicolinate => 2,3,4,5-Tetrahydrodipicolinate. 2,3,4,5-Tetrahydrodipicolinate + NADP+ + H2O <=> (2S,4S)-4-Hydroxy-2,3,4,5-tetrahydrodipicolinate + NADPH + H+ (R04199, EC 1.17.1.8). Catalysed by 4-hydroxy-tetrahydrodipicolinate reductase: dapB.
- (S)-4-Hydroxymandelate => 4-Hydroxyphenylglyoxylate. (S)-4-Hydroxymandelate + Oxygen <=> 4-Hydroxyphenylglyoxylate + Hydrogen peroxide (R06633, EC 1.1.3.46). Catalysed by 4-hydroxymandelate oxidase: glcD3 (BN5_0696).

Other genes on the map
- asd3 (BN5_2385): aspartate-semialdehyde dehydrogenase [K00133; EC 1.2.1.11]
